Phenylalanine metabolism - Thermosynechococcus sp. NK55
KEGG pathway thn00360
Organism: Thermosynechococcus sp. NK55 (Prokaryotes > Bacteria > Cyanobacteriota > Thermosynechococcus)
The steps and any description are KEGG's general ones. This genome's genes are matched to them by orthology.
Class: Metabolism > Amino acid metabolism

[Reactions]
Phenylpyruvate <=> L-Phenylalanine. L-Phenylalanine + 2-Oxoglutarate <=> Phenylpyruvate + L-Glutamate (R00694, EC 2.6.1.1, 2.6.1.9). Catalysed by aspartate aminotransferase: aspC (NK55_08815); histidinol-phosphate aminotransferase: hisC (NK55_00645).
